L-serine biosynthesis in Bdellovibrio bacteriovorus HD100

Class: Amino-acid biosynthesis. Proteins placed by automatic annotation (unreviewed entries).

Sub-pathway: L-serine from 3-phospho-D-glycerate
Step 1 of 3: phosphoglycerate dehydrogenase (EC 1.1.1.95); 2-oxoglutarate reductase (EC 1.1.1.399). Genes: serA (Bd2892, Q6MJ91)
  (2R)-3-phosphoglycerate + NAD(+) = 3-phosphooxypyruvate + NADH + H(+) [RHEA:12641]
  (R)-2-hydroxyglutarate + NAD(+) = 2-oxoglutarate + NADH + H(+) [RHEA:49612]
